Acetyl-CoA biosynthesis in Usitatibacter rugosus

Class: Metabolic intermediate biosynthesis. Proteins placed by automatic annotation (unreviewed entries).

Sub-pathway: acetyl-CoA from acetate
Step 1 of 2: acetate kinase (EC 2.7.2.1). Genes: pduW (DSM104443_02992, A0A6M4GX93)
  acetate + ATP = acetyl phosphate + ADP [RHEA:11352]
